Phenylacetate degradation in Hydrogenophaga crocea

Class: Aromatic compound metabolism. Proteins placed by automatic annotation (unreviewed entries).

Member: phenylacetate--CoA ligase (EC 6.2.1.30). Genes: paaF (G9Q37_12380, A0A6G8II57)
  2-phenylacetate + ATP + CoA = phenylacetyl-CoA + AMP + diphosphate [RHEA:20956]
